Organism: Oryza punctata
Source: PlantRegMap
Method: promoter scan with the factor's binding motif, no further support

Genes with the motif in their promoter (327):
EPlOPUG00000000854, EPlOPUG00000002743, OPUNC11G17880, OPUNC06G25260, OPUNC01G18790, OPUNC06G19850, OPUNC02G22930, OPUNC09G03740, OPUNC02G19050, OPUNC07G05050, OPUNC12G09840, OPUNC10G15210, OPUNC01G29100, OPUNC03G21380, OPUNC02G13650, OPUNC03G08660, OPUNC02G08530, OPUNC04G26340, OPUNC12G17140, OPUNC03G20080, OPUNC05G02130, OPUNC12G14070, OPUNC09G02870, OPUNC04G03560, OPUNC10G05690,
OPUNC09G01280, EPlOPUG00000003194, OPUNC03G26870, EPlOPUG00000001860, OPUNC12G04530, OPUNC06G04340, OPUNC04G15140, OPUNC04G24710, OPUNC05G23640, OPUNC01G27740, OPUNC01G08220, OPUNC05G18490, OPUNC03G06370, OPUNC04G25830, EPlOPUG00000000597, OPUNC01G30900, OPUNC12G10310, OPUNC08G15200, EPlOPUG00000001207, OPUNC03G26880, OPUNC06G25520, EPlOPUG00000003251, EPlOPUG00000004180, OPUNC12G09990, EPlOPUG00000000157,
OPUNC06G05280, OPUNC12G13780, EPlOPUG00000000596, OPUNC01G08850, OPUNC12G06130, OPUNC11G04980, OPUNC02G29380, OPUNC05G08730, OPUNC07G12260, OPUNC05G18270, OPUNC02G00980, EPlOPUG00000000817, OPUNC06G22060, EPlOPUG00000000996, OPUNC01G00210, OPUNC01G24100, OPUNC02G00040, OPUNC06G22940, OPUNC02G32600, OPUNC07G07860, OPUNC04G03710, OPUNC04G13960, EPlOPUG00000001117, OPUNC10G03090, OPUNC09G05130,
EPlOPUG00000000804, OPUNC01G18500, OPUNC05G08580, OPUNC05G21150, OPUNC07G10120, OPUNC08G08750, OPUNC04G03190, OPUNC08G14380, OPUNC02G14480, OPUNC11G16110, OPUNC06G25320, OPUNC01G00970, OPUNC01G23010, OPUNC02G16580, OPUNC05G23310, EPlOPUG00000000509, OPUNC04G04010, OPUNC03G34460, OPUNC05G17550, OPUNC02G07690, OPUNC04G17880, EPlOPUG00000004107, OPUNC11G11070, OPUNC02G06080, OPUNC01G20900,
EPlOPUG00000005155, OPUNC05G25100, OPUNC01G04180, OPUNC04G25210, OPUNC03G34160, OPUNC10G02250, OPUNC06G25040, OPUNC05G13550, OPUNC02G14350, OPUNC03G38970, OPUNC01G34960, OPUNC02G17920, OPUNC02G30820, OPUNC11G17280, OPUNC12G12530, OPUNC04G17610, OPUNC04G27130, OPUNC01G01610, OPUNC04G10720, OPUNC01G29140, OPUNC09G15950, OPUNC07G10240, OPUNC11G16810, OPUNC05G04190, OPUNC02G13420,
OPUNC03G37290, OPUNC01G17510, OPUNC07G23800, OPUNC09G02550, OPUNC02G19580, OPUNC10G01910, EPlOPUG00000002888, EPlOPUG00000004789, OPUNC08G12200, OPUNC01G09680, OPUNC06G03090, OPUNC04G13650, OPUNC04G20260, OPUNC03G16910, OPUNC07G22940, OPUNC10G05990, EPlOPUG00000002879, OPUNC02G15140, OPUNC03G31840, OPUNC09G06980, OPUNC10G05050, OPUNC02G26470, OPUNC03G15370, OPUNC12G17630, OPUNC03G26680,
OPUNC05G07480, OPUNC07G07310, OPUNC03G22910, OPUNC11G09380, EPlOPUG00000001286, OPUNC06G25210, OPUNC08G00980, OPUNC01G24160, OPUNC03G32810, OPUNC02G23690, OPUNC05G20600, OPUNC03G29860, OPUNC02G29460, OPUNC01G30600, OPUNC09G07410, OPUNC05G16310, OPUNC01G32520, OPUNC10G15620, OPUNC04G03700, OPUNC06G18890, OPUNC05G21530, OPUNC12G06840, OPUNC03G13240, OPUNC07G10010, OPUNC07G10860,
EPlOPUG00000002104, OPUNC03G06870, OPUNC01G12690, OPUNC07G02570, EPlOPUG00000002063, OPUNC01G17090, OPUNC02G24050, OPUNC03G05050, OPUNC03G33660, OPUNC12G09580, OPUNC04G16620, OPUNC04G12520, OPUNC02G24380, OPUNC07G09890, OPUNC10G06120, OPUNC03G06880, OPUNC04G04700, OPUNC03G22920, OPUNC01G14840, OPUNC09G09010, OPUNC10G16790, OPUNC11G17250, EPlOPUG00000001187, OPUNC10G00170, OPUNC05G19470,
OPUNC11G13740, OPUNC01G01430, OPUNC03G06770, EPlOPUG00000004290, OPUNC02G34390, OPUNC12G00280, OPUNC10G01660, OPUNC10G07400, EPlOPUG00000000997, OPUNC01G13870, OPUNC04G09830, OPUNC07G03090, OPUNC07G08030, RBCS, OPUNC10G12190, OPUNC07G25600, OPUNC10G15910, OPUNC01G36400, OPUNC09G15910, OPUNC07G11550, OPUNC11G17850, EPlOPUG00000001866, OPUNC03G13690, OPUNC10G07250, OPUNC12G12720,
OPUNC10G03600, EPlOPUG00000004844, OPUNC02G00850, OPUNC03G28570, EPlOPUG00000002923, EPlOPUG00000001809, EPlOPUG00000001070, EPlOPUG00000000998, OPUNC07G00290, OPUNC09G02540, OPUNC06G05290, EPlOPUG00000002105, OPUNC05G13540, OPUNC12G06280, OPUNC08G18610, OPUNC06G06600, OPUNC06G04090, OPUNC12G08210, OPUNC02G17350, OPUNC03G08450, OPUNC02G30890, OPUNC07G17080, OPUNC01G23430, OPUNC06G01160, OPUNC06G22950,
OPUNC01G36820, OPUNC06G01620, OPUNC05G00010, OPUNC04G03170, EPlOPUG00000002255, OPUNC04G01540, OPUNC12G05310, EPlOPUG00000004289, OPUNC06G22180, OPUNC06G18630, OPUNC04G13140, EPlOPUG00000004843, OPUNC09G07420, EPlOPUG00000000508, OPUNC11G11250, OPUNC03G37030, EPlOPUG00000001424, OPUNC01G23340, OPUNC01G16530, OPUNC05G13100, OPUNC01G01310, OPUNC03G14970, EPlOPUG00000000995, OPUNC11G00270, OPUNC08G16520,
EPlOPUG00000003244, OPUNC02G31230, OPUNC07G21970, OPUNC08G11310, OPUNC08G09090, OPUNC09G07390, EPlOPUG00000002742, EPlOPUG00000000186, OPUNC02G09980, OPUNC06G18570, OPUNC10G17950, OPUNC07G04100, OPUNC01G03410, OPUNC09G07880, EPlOPUG00000001088, OPUNC06G09270, OPUNC02G19890, OPUNC02G32900, OPUNC12G06090, OPUNC11G17180, OPUNC11G09130, OPUNC03G01590, OPUNC07G23760, OPUNC05G05050, OPUNC12G13250,
OPUNC07G02630, OPUNC01G00920, OPUNC01G09710, OPUNC04G08300, OPUNC07G09300, OPUNC06G02810, OPUNC07G22920, OPUNC09G04240, OPUNC11G12640, OPUNC01G31060, OPUNC11G10540, OPUNC04G21970, OPUNC11G13730, OPUNC01G02340, OPUNC06G10440, OPUNC02G21260, OPUNC01G03770, OPUNC03G07020, OPUNC03G33720, OPUNC03G34580, OPUNC07G04700, OPUNC04G11720, OPUNC11G00020, OPUNC02G15110, OPUNC03G25370,
OPUNC08G09370, OPUNC07G01450

Regulon: OPUNC08G18240 targets
